Organism: Blastomonas RAC04, genome GCF_001713435.1 (Alphaproteobacteria); 9 of 10 orthologous groups of one pathway present.

- PyrB, Asparta (COG0540; Hte carbamoyltransferase, catalytic subunit): BSY18_RS07215 (WP_069051768.1, 314 aa)
- AllB, Dihydroorotase (COG0044; EC 3.5.2.3): BSY18_RS07220 (WP_069050141.1, 417 aa), BSY18_RS12175 (WP_069050769.1, 442 aa)
- PyrD, Dihydroorotate dehydrogenase (COG0167; EC 1.3.5.2): BSY18_RS16540 (WP_069051230.1, 343 aa)
- PyrE, Orotate phosphoribosyltransferase (COG0461; EC 2.4.2.10): BSY18_RS03490 (WP_054133215.1, 197 aa)
- PyrF, Orotidine-5'-phosphate decarboxylase (COG0284; EC 4.1.1.23): BSY18_RS17335 (WP_069051316.1, 224 aa)
- Adk, Adenylate kinase (COG0563; EC 2.7.4.3): BSY18_RS10325 (WP_069050550.1, 215 aa)
- PyrH, Uridylate kinase (COG0528; EC 2.7.4.22): BSY18_RS07960 (WP_054134578.1, 240 aa)
- Ndk, Nucleoside diphosphate kinase (COG0105; EC 2.7.4.6): BSY18_RS04365 (WP_017671330.1, 140 aa)
- PyrG, CTP synthase (UTP-ammonia lyase) (COG0504; EC 6.3.4.2): BSY18_RS03940 (WP_054133141.1, 545 aa)
Not found in this genome: PyrC (COG0418)

Pathway or system: Pyrimidine biosynthesis.
